Amino acid metabolism > degradation > lysine > bifunctional lysine ketoglutarate reductase and saccharopine dehydrogenase
Lonicera japonica, MapMan bin assignment (PLAZA 5.0)

Identifier: 4.2.4.1
Parent bin: Amino acid metabolism > degradation > lysine

Genes assigned to this bin (2):
- Lj4A923G18
- Lj4C923T7
